# Vitamin B6 metabolism - Verrucomicrobia bacterium S94
KEGG pathway vbs00750
Organism: Verrucomicrobia bacterium S94 (Prokaryotes > Bacteria > Verrucomicrobiota > unclassified Verrucomicrobia)
Derived from the reference map by orthology, which does not show that the pathway is active here.
Class: Metabolism > Metabolism of cofactors and vitamins

[Pyridoxal phosphate biosynthesis, erythrose-4P => pyridoxal-P (module M00124, partly present)]
Step 1: D-Erythrose 4-phosphate <=> 4-Phospho-D-erythronate. Reaction R01825. No gene is listed for this step.
Step 2: 4-Phospho-D-erythronate <=> 2-Oxo-3-hydroxy-4-phosphobutanoate. 4-Phospho-D-erythronate + NAD+ <=> 2-Oxo-3-hydroxy-4-phosphobutanoate + NADH + H+ (R04210, EC 1.1.1.290). Catalysed by erythronate-4-phosphate dehydrogenase: EGM51_10945.
Step 3: 2-Oxo-3-hydroxy-4-phosphobutanoate <=> O-Phospho-4-hydroxy-L-threonine. O-Phospho-4-hydroxy-L-threonine + 2-Oxoglutarate <=> 2-Oxo-3-hydroxy-4-phosphobutanoate + L-Glutamate (R05085, EC 2.6.1.52). Catalysed by phosphoserine aminotransferase: serC (EGM51_17655).
Step 4: O-Phospho-4-hydroxy-L-threonine => 2-Amino-3-oxo-4-phosphonooxybutyrate. Reaction R05681. No gene is listed for this step.
Step 5: 2-Amino-3-oxo-4-phosphonooxybutyrate => 3-Amino-2-oxopropyl phosphate. Reaction R07406. No gene is listed for this step.
Step 6: 3-Amino-2-oxopropyl phosphate => Pyridoxine phosphate. 3-Amino-2-oxopropyl phosphate + 1-Deoxy-D-xylulose 5-phosphate <=> Pyridoxine phosphate + Orthophosphate + 2 H2O (R05838, EC 2.6.99.2). Catalysed by pyridoxine 5-phosphate synthase: EGM51_16765.
Step 7: Pyridoxine phosphate => Pyridoxal phosphate. Pyridoxine phosphate + Oxygen <=> Hydrogen peroxide + Pyridoxal phosphate (R00278, EC 1.4.3.5). Catalysed by pyridoxamine 5'-phosphate oxidase: pdxH (EGM51_12765).

[Further reactions]
  Pyridoxine <=> Pyridoxal. Pyridoxine + Oxygen <=> Pyridoxal + Hydrogen peroxide (R01711, EC 1.4.3.5). Catalysed by pyridoxamine 5'-phosphate oxidase: pdxH.
  Pyridoxamine phosphate => Pyridoxal phosphate. Pyridoxamine phosphate + H2O + Oxygen <=> Pyridoxal phosphate + Ammonia + Hydrogen peroxide (R00277, EC 1.4.3.5). Catalysed by pyridoxamine 5'-phosphate oxidase: pdxH.
  Pyridoxamine <=> Pyridoxal. Pyridoxamine + H2O + Oxygen <=> Pyridoxal + Ammonia + Hydrogen peroxide (R01710, EC 1.4.3.5). Catalysed by pyridoxamine 5'-phosphate oxidase: pdxH.

[Compounds on the reference map, across all species]
Pyridoxal phosphate; L-Glutamine; D-Ribose 5-phosphate; D-Glyceraldehyde 3-phosphate; Succinate semialdehyde; Pyridoxal; Glycolaldehyde; D-Erythrose 4-phosphate; Pyridoxine; Pyridoxamine; Pyridoxine phosphate; Pyridoxamine phosphate; 4-Pyridoxate; 4-Pyridoxolactone; 2-(Acetamidomethylene)succinate; 3-Hydroxy-2-methylpyridine-5-carboxylate; 4-Phospho-D-erythronate; 2-(Hydroxymethyl)-4-oxobutanoate; 3-Hydroxy-2-methylpyridine-4,5-dicarboxylate; 2-(Hydroxymethyl)-3-(acetamidomethylene)succinate; 3-Hydroxy-4-hydroxymethyl-2-methylpyridine-5-carboxylate; 2-Methyl-3-hydroxy-5-formylpyridine-4-carboxylate; Isopyridoxal; 5-Pyridoxolactone; 2-Oxo-3-hydroxy-4-phosphobutanoate; O-Phospho-4-hydroxy-L-threonine; 4-Hydroxy-L-threonine; 2-Amino-3-oxo-4-phosphonooxybutyrate; 3-Amino-2-oxopropyl phosphate

[Related pathways]
  Glycolysis / Gluconeogenesis; Pentose phosphate pathway; Glyoxylate and dicarboxylate metabolism; Butanoate metabolism; Thiamine metabolism
